Transport, periplasmatic in Treponema denticola H 22 (part 2 of 2)
Subsystem of AGORA2 Treponema denticola H 22, a genome-scale metabolic model of Treponema denticola H 22, version 2.01. It holds 262 reactions.

128. Glycyl-L-tyrosine diffusion extracellular to periplasm (GLYTYRtex)
   Glycyl-L-tyrosine [extracellular space] <=> Glycyl-L-tyrosine [periplasm]

129. Glycyl-L-tyrosine transport via ABC system, periplasmatic (GLYTYRabcpp)
   ATP [cytosol] + Glycyl-L-tyrosine [periplasm] + H2O [cytosol] => ADP [cytosol] + Glycyl-L-tyrosine [cytosol] + H+ [cytosol] + phosphate [cytosol]

130. Glycine diffusion extracellular to periplasm (GLYtex)
   Glycine [extracellular space] <=> Glycine [periplasm]

131. glycine transport in via proton symport, periplasmatic (GLYt2pp)
   Glycine [periplasm] + H+ [periplasm] => Glycine [cytosol] + H+ [cytosol]

132. glycine reversible transport via sodium symport, periplasmatic (GLYt4rpp)
   Glycine [periplasm] + Sodium [periplasm] <=> Glycine [cytosol] + Sodium [cytosol]

133. Water diffusion extracellular to periplasm (H2Otex)
   H2O [extracellular space] <=> H2O [periplasm]

134. H2O Transport via Diffusion, periplasmatic (H2Otpp)
   H2O [periplasm] <=> H2O [cytosol]

135. Hydrogen sulfide diffusion extracellular to periplasm (H2Stex)
   Hydrogen sulfide [extracellular space] <=> Hydrogen sulfide [periplasm]

136. h2s transport (diffusion), periplasmatic (H2Stpp)
   Hydrogen sulfide [periplasm] <=> Hydrogen sulfide [cytosol]

137. Mercury (Hg+2) ABC transporter, periplasmatic (HG2abcpp)
   ATP [cytosol] + H2O [cytosol] + Hg2+ [cytosol] => ADP [cytosol] + H+ [cytosol] + Hg2+ [periplasm] + phosphate [cytosol]

138. Hg2+ diffusion extracellular to periplasm (HG2tex)
   Hg2+ [extracellular space] <=> Hg2+ [periplasm]

139. L-histidine diffusion extracellular to periplasm (HIS_Ltex)
   L-histidine [extracellular space] <=> L-histidine [periplasm]

140. L-histidine reversible transport via proton symport, periplasmatic (HISt2rpp)
   H+ [periplasm] + L-histidine [periplasm] <=> H+ [cytosol] + L-histidine [cytosol]

141. Hypoxanthine diffusion extracellular to periplasm (HXANtex)
   Hypoxanthine [extracellular space] <=> Hypoxanthine [periplasm]

142. Hypoxanthine Transport, periplasmatic (HYXNtpp)
   Hypoxanthine [periplasm] <=> Hypoxanthine [cytosol]

143. proton diffusion extracellular to periplasm (Htex)
   H+ [extracellular space] <=> H+ [periplasm]

144. L-isoleucine diffusion extracellular to periplasm (ILE_Ltex)
   L-isoleucine [extracellular space] <=> L-isoleucine [periplasm]

145. L-isoleucine transport via ABC system, periplasmatic (ILEabcpp)
   ATP [cytosol] + H2O [cytosol] + L-isoleucine [periplasm] => ADP [cytosol] + H+ [cytosol] + L-isoleucine [cytosol] + phosphate [cytosol]

146. L-isoleucine reversible transport via proton symport, periplasmatic (ILEt2rpp)
   H+ [periplasm] + L-isoleucine [periplasm] <=> H+ [cytosol] + L-isoleucine [cytosol]

147. Indole diffusion extracellular to periplasm (INDOLEtex)
   Indole [extracellular space] <=> Indole [periplasm]

148. Indole transport via proton symport, reversible, periplasmatic (INDOLEt2rpp)
   H+ [periplasm] + Indole [periplasm] <=> H+ [cytosol] + Indole [cytosol]

149. potassium diffusion extracellular to periplasm (Ktex)
   potassium [extracellular space] <=> potassium [periplasm]

150. potassium transport via uniport reversible (facilitated diffusion), periplasmatic (Kt1rpp)
   potassium [periplasm] <=> potassium [cytosol]

151. potassium proton antiporter irreversible, periplasmatic (Kt3pp)
   H+ [periplasm] + potassium [cytosol] => H+ [cytosol] + potassium [periplasm]

152. D-lactate diffusion extracellular to periplasm (LAC_Dtex)
   D-lactate [extracellular space] <=> D-lactate [periplasm]

153. D-Lactate Transport via Proton Symport, periplasmatic (D_LACt2pp)
   H+ [periplasm] + D-lactate [periplasm] <=> H+ [cytosol] + D-lactate [cytosol]

154. L-lactate diffusion extracellular to periplasm (LAC_Ltex)
   L-lactate [extracellular space] <=> L-lactate [periplasm]

155. L-lactate reversible transport via proton symport irreversible, periplasmatic (L_LACt2pp)
   H+ [periplasm] + L-lactate [periplasm] => H+ [cytosol] + L-lactate [cytosol]

156. L-leucine diffusion extracellular to periplasm (LEU_Ltex)
   L-leucine [extracellular space] <=> L-leucine [periplasm]

157. L-leucine transport via ABC system, periplasmatic (LEUabcpp)
   ATP [cytosol] + H2O [cytosol] + L-leucine [periplasm] => ADP [cytosol] + H+ [cytosol] + L-leucine [cytosol] + phosphate [cytosol]

158. L-leucine reversible transport via proton symport, periplasmatic (LEUt2rpp)
   H+ [periplasm] + L-leucine [periplasm] <=> H+ [cytosol] + L-leucine [cytosol]

159. L-lysine diffusion extracellular to periplasm (LYS_Ltex)
   L-lysine [extracellular space] <=> L-lysine [periplasm]

160. L-lysine reversible transport via proton symport, periplasmatic (LYSt2rpp)
   H+ [periplasm] + L-lysine [periplasm] <=> H+ [cytosol] + L-lysine [cytosol]

161. Maltose diffusion extracellular to periplasm (MALTtex)
   Maltose [extracellular space] <=> Maltose [periplasm]

162. maltose transport via PEP:Pyr PTS, periplasmatic (MALTptspp)
   Maltose [periplasm] + Phosphoenolpyruvate [cytosol] => Maltose 6-phosphate [cytosol] + Pyruvate [cytosol]

163. D-Mannose diffusion extracellular to periplasm (MANtex)
   D-Mannose [extracellular space] <=> D-Mannose [periplasm]

164. D-mannose transport via PEP:Pyr PTS, periplasmatic (MANptspp)
   D-Mannose [periplasm] + Phosphoenolpyruvate [cytosol] => D-Mannose 6-phosphate [cytosol] + Pyruvate [cytosol]

165. Melibiose diffusion extracellular to periplasm (MELIBtex)
   Melibiose [extracellular space] <=> Melibiose [periplasm]

166. Melibiose transport in via symport, reversible, periplasmatic (MELIBt2rpp)
   H+ [periplasm] + Melibiose [periplasm] <=> H+ [cytosol] + Melibiose [cytosol]

167. L-methionyl-L-alanine diffusion extracellular to periplasm (METALAtex)
   L-methionyl-L-alanine [extracellular space] <=> L-methionyl-L-alanine [periplasm]

168. L-methionyl-L-alanine transport via ABC system, periplasmatic (METALAabcpp)
   ATP [cytosol] + H2O [cytosol] + L-methionyl-L-alanine [periplasm] => ADP [cytosol] + H+ [cytosol] + L-methionyl-L-alanine [cytosol] + phosphate [cytosol]

169. L-methionine diffusion extracellular to periplasm (MET_Ltex)
   L-methionine [extracellular space] <=> L-methionine [periplasm]

170. L-methionine reversible transport via proton symport, periplasmatic (METt2rpp)
   H+ [periplasm] + L-methionine [periplasm] <=> H+ [cytosol] + L-methionine [cytosol]

171. magnesium diffusion extracellular to periplasm (MG2tex)
   magnesium [extracellular space] <=> magnesium [periplasm]

172. magnesium transport via ABC system, periplasmatic (MG2abcpp)
   ATP [cytosol] + H2O [cytosol] + magnesium [periplasm] => ADP [cytosol] + H+ [cytosol] + magnesium [cytosol] + phosphate [cytosol]

173. magnesium transport in/out via permease (no H+), periplasmatic (MGt5pp)
   magnesium [cytosol] <=> magnesium [periplasm]

174. Menaquinone Secretion/ Uptake (Menaquinone 8), periplasmatic (MK8tpp)
   Menaquinone 8 [cytosol] <=> Menaquinone 8 [periplasm]

175. Menaquinone 8 diffusion extracellular to periplasm (MQN8tex)
   Menaquinone 8 [extracellular space] <=> Menaquinone 8 [periplasm]

176. Mn2+ diffusion extracellular to periplasm (MN2tex)
   Mn2+ [extracellular space] <=> Mn2+ [periplasm]

177. manganese transport via ABC system, periplasmatic (MNabcpp)
   ATP [cytosol] + H2O [cytosol] + Mn2+ [periplasm] => ADP [cytosol] + H+ [cytosol] + Mn2+ [cytosol] + phosphate [cytosol]

178. D-Mannitol diffusion extracellular to periplasm (MNLtex)
   D-Mannitol [extracellular space] <=> D-Mannitol [periplasm]

179. mannitol transport via PEP:Pyr PTS, periplasmatic (MNLptspp)
   D-Mannitol [periplasm] + Phosphoenolpyruvate [cytosol] => D-Mannitol 1-phosphate [cytosol] + Pyruvate [cytosol]

180. Menaquinone 7 diffusion extracellular to periplasm (MQN7tex)
   Menaquinone 7 [extracellular space] <=> Menaquinone 7 [periplasm]

181. Menaquinone secretion (menaquinone 7), periplasmatic (MK7tepp)
   Menaquinone 7 [periplasm] => Menaquinone 7 [cytosol]

182. Sodium diffusion extracellular to periplasm (NA1tex)
   Sodium [extracellular space] <=> Sodium [periplasm]

183. Nicotinic acid transport by proton symport reversible, periplasmatic (NACt2rpp)
   H+ [cytosol] + Nicotinate [cytosol] <=> H+ [periplasm] + Nicotinate [periplasm]

184. Nicotinate diffusion extracellular to periplasm (NACtex)
   Nicotinate [extracellular space] <=> Nicotinate [periplasm]

185. Sodium Proton Antiporter (H:Na Is 1:1), periplasmatic (NAt3_1pp)
   H+ [periplasm] + Sodium [cytosol] <=> H+ [cytosol] + Sodium [periplasm]

186. Nicotinamide transport by proton symport reversible, periplasmatic (NCAMt2rpp)
   H+ [cytosol] + Nicotinamide [cytosol] <=> H+ [periplasm] + Nicotinamide [periplasm]

187. Nicotinamide diffusion extracellular to periplasm (NCAMtex)
   Nicotinamide [extracellular space] <=> Nicotinamide [periplasm]

188. Transport of Ammonium ion, periplasmatic (NH4tbpp)
   Ammonium [periplasm] <=> Ammonium [cytosol]

189. Ammonium diffusion extracellular to periplasm (NH4tex)
   Ammonium [extracellular space] <=> Ammonium [periplasm]

190. Nitrite diffusion extracellular to periplasm (NO2tex)
   Nitrite [extracellular space] <=> Nitrite [periplasm]

191. nitrite transport in via proton symport, irreversible, periplasmatic (NO2t2pp)
   H+ [periplasm] + Nitrite [periplasm] => H+ [cytosol] + Nitrite [cytosol]

192. Nitrate diffusion extracellular to periplasm (NO3tex)
   Nitrate [extracellular space] <=> Nitrate [periplasm]

193. nitrate transport via ABC system, periplasmatic (NO3abcpp), EC 3.6.3.26
   ATP [cytosol] + H2O [cytosol] + Nitrate [periplasm] => ADP [cytosol] + H+ [cytosol] + Nitrate [cytosol] + phosphate [cytosol]

194. O2 transport in via diffusion, periplasmatic (O2t5ipp)
   O2 [periplasm] => O2 [cytosol]

195. O2 diffusion extracellular to periplasm (O2tex)
   O2 [extracellular space] <=> O2 [periplasm]

196. Ornithine diffusion extracellular to periplasm (ORNtex)
   Ornithine [extracellular space] <=> Ornithine [periplasm]

197. orntithine reversible transport in via proton symport, periplasmatic (ORNt2rpp)
   H+ [periplasm] + Ornithine [periplasm] <=> H+ [cytosol] + Ornithine [cytosol]

198. Lead diffusion extracellular to periplasm (PBtex)
   Lead [extracellular space] <=> Lead [periplasm]

199. Lead (Pb+2) ABC transporter, periplasmatic (PBtpp)
   ATP [cytosol] + H2O [cytosol] + Lead [cytosol] => ADP [cytosol] + H+ [cytosol] + Lead [periplasm] + phosphate [cytosol]

200. Protoheme diffusion extracellular to periplasm (PHEMEtex)
   Protoheme [extracellular space] <=> Protoheme [periplasm]

201. Heme transport via ABC system, periplasmatic (HEMEtipp)
   ATP [cytosol] + H2O [cytosol] + Protoheme [periplasm] => ADP [cytosol] + H+ [cytosol] + Protoheme [cytosol] + phosphate [cytosol]

202. L-phenylalanine diffusion extracellular to periplasm (PHE_Ltex)
   L-phenylalanine [extracellular space] <=> L-phenylalanine [periplasm]

203. L-phenylalanine reversible transport via proton symport, periplasmatic (PHEt2rpp)
   H+ [periplasm] + L-phenylalanine [periplasm] <=> H+ [cytosol] + L-phenylalanine [cytosol]

204. Phosphate Transport In/Out via Three Na+ Symporter, periplasmatic (PIt7pp)
   3 Sodium [periplasm] + phosphate [periplasm] <=> 3 Sodium [cytosol] + phosphate [cytosol]

205. hydrogenphosphate diffusion extracellular to periplasm (PItex)
   phosphate [extracellular space] <=> phosphate [periplasm]

206. (R)-Pantothenate diffusion extracellular to periplasm (PNTO_Rtex)
   (R)-Pantothenate [extracellular space] <=> (R)-Pantothenate [periplasm]

207. Pantothenate transport via ECF transporter, periplasmatic (PNTOabcpp)
   ATP [cytosol] + H2O [cytosol] + (R)-Pantothenate [periplasm] => ADP [cytosol] + H+ [cytosol] + phosphate [cytosol] + (R)-Pantothenate [cytosol]

208. Propanal diffusion extracellular to periplasm (PPALtex)
   Propanal [extracellular space] <=> Propanal [periplasm]

209. Propanal transport in via proton symport, periplasmatic (PPALt2rpp)
   H+ [periplasm] + Propanal [periplasm] <=> H+ [cytosol] + Propanal [cytosol]

210. Propionate transport via proton symport reversible, periplasmatic (PPAt2rpp)
   H+ [cytosol] + Propionate [cytosol] <=> H+ [periplasm] + Propionate [periplasm]

211. propionate diffusion extracellular to periplasm (PPAtex)
   Propionate [extracellular space] <=> Propionate [periplasm]

212. 1-Propanol diffusion extracellular to periplasm (PPOHtex)
   1-Propanol [extracellular space] <=> 1-Propanol [periplasm]

213. Propanol transport via proton symport, reversible, periplasmatic (PPOHt2rpp)
   H+ [periplasm] + 1-Propanol [periplasm] <=> H+ [cytosol] + 1-Propanol [cytosol]

214. L-proline diffusion extracellular to periplasm (PRO_Ltex)
   L-proline [extracellular space] <=> L-proline [periplasm]

215. L-proline transport via ABC system, periplasmatic (PROabcpp)
   ATP [cytosol] + H2O [cytosol] + L-proline [periplasm] => ADP [cytosol] + H+ [cytosol] + phosphate [cytosol] + L-proline [cytosol]

216. Putrescine diffusion extracellular to periplasm (PTRCtex)
   Putrescine [extracellular space] <=> Putrescine [periplasm]

217. putrescine transport in via proton symport, periplasmatic (PTRCt2pp)
   H+ [periplasm] + Putrescine [periplasm] => H+ [cytosol] + Putrescine [cytosol]

218. Pyridoxal diffusion extracellular to periplasm (PYDXtex)
   Pyridoxal [extracellular space] <=> Pyridoxal [periplasm]

219. Pyridoxal transport via ECF transporter, periplasmatic (PYDXabcpp)
   ATP [cytosol] + H2O [cytosol] + Pyridoxal [periplasm] => ADP [cytosol] + H+ [cytosol] + phosphate [cytosol] + Pyridoxal [cytosol]

220. pyruvate diffusion extracellular to periplasm (PYRtex)
   Pyruvate [extracellular space] <=> Pyruvate [periplasm]

221. Riboflavin diffusion extracellular to periplasm (RIBFLVtex)
   Riboflavin [extracellular space] <=> Riboflavin [periplasm]

222. riboflavin transport in via proton symport reversible, periplasmatic (RIBFLVt2rpp)
   H+ [periplasm] + Riboflavin [periplasm] <=> H+ [cytosol] + Riboflavin [cytosol]

223. D-ribose diffusion extracellular to periplasm (RIB_Dtex)
   D-ribose [extracellular space] <=> D-ribose [periplasm]

224. D-ribose transport via ABC system, periplasmatic (RIBabcpp), EC 3.6.3.17
   ATP [cytosol] + H2O [cytosol] + D-ribose [periplasm] => ADP [cytosol] + H+ [cytosol] + phosphate [cytosol] + D-ribose [cytosol]

225. D-ribose transport out via ABC system, periplasmatic (RIBABCtepp)
   ATP [cytosol] + H2O [cytosol] + D-ribose [cytosol] => ADP [cytosol] + H+ [cytosol] + phosphate [cytosol] + D-ribose [periplasm]

226. Salicin diffusion extracellular to periplasm (SALCNtex)
   Salicin [extracellular space] <=> Salicin [periplasm]

227. salicin transport via PEP:Pyr PTS, periplasmatic (SALCptspp)
   Phosphoenolpyruvate [cytosol] + Salicin [periplasm] => Pyruvate [cytosol] + Salicin 6-phosphate [cytosol]

228. D-glucitol diffusion extracellular to periplasm (SBT_Dtex)
   D-glucitol [extracellular space] <=> D-glucitol [periplasm]

229. D sorbitol transport via PEPPyr PTS, periplasmatic (SBTptspp)
   Phosphoenolpyruvate [cytosol] + D-glucitol [periplasm] => Pyruvate [cytosol] + D-Sorbitol 6-phosphate [cytosol]

230. L-serine diffusion extracellular to periplasm (SER_Ltex)
   L-serine [extracellular space] <=> L-serine [periplasm]

231. L-serine reversible transport via proton symport, periplasmatic (SERt2rpp)
   H+ [periplasm] + L-serine [periplasm] <=> H+ [cytosol] + L-serine [cytosol]

232. sulfate diffusion extracellular to periplasm (SO4tex)
   sulfate [extracellular space] <=> sulfate [periplasm]

233. sulfate transport in via proton symport, periplasmatic (SO4t2pp)
   H+ [periplasm] + sulfate [periplasm] <=> H+ [cytosol] + sulfate [cytosol]

234. Spermidine diffusion extracellular to periplasm (SPMDtex)
   Spermidine [extracellular space] <=> Spermidine [periplasm]

235. spermidine transport via ABC system, periplasmatic (SPMDabcpp), EC 3.6.3.31
   ATP [cytosol] + H2O [cytosol] + Spermidine [periplasm] => ADP [cytosol] + H+ [cytosol] + phosphate [cytosol] + Spermidine [cytosol]

236. Succinate diffusion extracellular to periplasm (SUCCtex)
   Succinate [extracellular space] <=> Succinate [periplasm]

237. succinate transport via proton symport, periplasmatic (SUCCt2rpp)
   H+ [periplasm] + Succinate [periplasm] <=> H+ [cytosol] + Succinate [cytosol]

238. Sucrose diffusion extracellular to periplasm (SUCRtex)
   Sucrose [extracellular space] <=> Sucrose [periplasm]

239. sucrose transport via PEP:Pyr PTS, periplasmatic (SUCptspp)
   Phosphoenolpyruvate [cytosol] + Sucrose [periplasm] => Pyruvate [cytosol] + Sucrose 6-phosphate [cytosol]

240. Taurine diffusion extracellular to periplasm (TAURtex)
   Taurine [extracellular space] <=> Taurine [periplasm]

241. taurine transport via ABC system, periplasmatic (TAURabcpp), EC 3.6.3.36
   ATP [cytosol] + H2O [cytosol] + Taurine [periplasm] => ADP [cytosol] + H+ [cytosol] + phosphate [cytosol] + Taurine [cytosol]

242. Thiamin diffusion extracellular to periplasm (THMtex)
   Thiamin [extracellular space] <=> Thiamin [periplasm]

243. thiamine transport via ABC system, periplasmatic (THMabcpp)
   ATP [cytosol] + H2O [cytosol] + Thiamin [periplasm] => ADP [cytosol] + H+ [cytosol] + phosphate [cytosol] + Thiamin [cytosol]

244. L-threonine diffusion extracellular to periplasm (THR_Ltex)
   L-threonine [extracellular space] <=> L-threonine [periplasm]

245. L-threonine reversible transport via proton symport, periplasmatic (THRt2rpp)
   H+ [periplasm] + L-threonine [periplasm] <=> H+ [cytosol] + L-threonine [cytosol]

246. Thymidine diffusion extracellular to periplasm (THYMDtex)
   Thymidine [extracellular space] <=> Thymidine [periplasm]

247. Thymidine Transport in via Proton Symport Reversible, periplasmatic (THMDt2rpp)
   H+ [periplasm] + Thymidine [periplasm] <=> H+ [cytosol] + Thymidine [cytosol]

248. Trehalose diffusion extracellular to periplasm (TREtex)
   Trehalose [extracellular space] <=> Trehalose [periplasm]

249. trehalose transport via PEP:Pyr PTS, periplasmatic (TREptspp), EC 2.7.1.69
   Phosphoenolpyruvate [cytosol] + Trehalose [periplasm] => Pyruvate [cytosol] + alpha,alpha-Trehalose 6-phosphate [cytosol]

250. L-tryptophan diffusion extracellular to periplasm (TRP_Ltex)
   L-tryptophan [extracellular space] <=> L-tryptophan [periplasm]

251. L-tryptophan reversible transport via proton symport, periplasmatic (TRPt2rpp)
   H+ [periplasm] + L-tryptophan [periplasm] <=> H+ [cytosol] + L-tryptophan [cytosol]

252. L-tyrosine diffusion extracellular to periplasm (TYR_Ltex)
   L-tyrosine [extracellular space] <=> L-tyrosine [periplasm]

253. L-tyrosine reversible transport via proton symport, periplasmatic (TYRt2rpp)
   H+ [periplasm] + L-tyrosine [periplasm] <=> H+ [cytosol] + L-tyrosine [cytosol]

254. uracil diffusion extracellular to periplasm (URAtex)
   uracil [extracellular space] <=> uracil [periplasm]

255. uracil transport in via proton symport reversible, periplasmatic (URAt2rpp)
   H+ [periplasm] + uracil [periplasm] <=> H+ [cytosol] + uracil [cytosol]

256. Urea diffusion extracellular to periplasm (UREAtex)
   Urea [extracellular space] <=> Urea [periplasm]

257. L-valine diffusion extracellular to periplasm (VAL_Ltex)
   L-valine [extracellular space] <=> L-valine [periplasm]

258. L-valine transport via ABC system, periplasmatic (VALabcpp)
   ATP [cytosol] + H2O [cytosol] + L-valine [periplasm] => ADP [cytosol] + H+ [cytosol] + phosphate [cytosol] + L-valine [cytosol]

259. L-valine reversible transport via proton symport, periplasmatic (VALt2rpp)
   H+ [periplasm] + L-valine [periplasm] <=> H+ [cytosol] + L-valine [cytosol]

260. Zinc diffusion extracellular to periplasm (ZN2tex)
   Zinc [extracellular space] <=> Zinc [periplasm]

261. zinc transport via ABC system, periplasmatic (ZNabcpp), EC 3.6.3.5
   ATP [cytosol] + H2O [cytosol] + Zinc [periplasm] => ADP [cytosol] + H+ [cytosol] + phosphate [cytosol] + Zinc [cytosol]

262. Diffusion, periplasmatic (r0871pp)
   Pyridoxal 5-phosphate [periplasm] <=> Pyridoxal 5-phosphate [cytosol]